Melanin biosynthesis

Organism: Sus scrofa
Source: Reactome R-SSC-5662702; GO: melanin biosynthetic process (GO:0042438)

Inferred computationally, by protein orthology, from the curated human pathway; names of forms and residue numbers follow that pathway's proteins.

PMID: 15458368, 15784302, 12950725, 19627559, 8302773, 17635904, 23710556, 12950732, 24278043, 3080808, 14585596, 18435614, 16291526, 15068035, 11041366

Part of: Amino acid and derivative metabolism

Steps, following the curated links (steps without a link are placed after those that make their inputs):

Step 1. Dopachrome is transformed to DHICA by DCT
Inputs: Dopachrome
Outputs: DHICA
Compartment: melanosome lumen
Enzyme or catalyst: DCT:2xZn2+ [melanosome membrane], dopachrome isomerase activity (EC 5.3.3.12)
Where:
  Dopachrome = L-dopachromate
  DHICA = 5,6-dihydroxyindole-2-carboxylate
  DCT:2xZn2+ = complex of 2 Zn2+, DCT
PMID: 8048919, 1537333, 8306979
Leads to: step 4, step 2

Step 2. DHI and DHICA polymerize forming eumelanin
Inputs: L-Dopaquinone + DHI, DHICA
Outputs: Dopa + Eumelanin
Compartment: melanosome lumen
Enzyme or catalyst: TYR:2xCu2+ [melanosome membrane], catechol oxidase activity (EC 1.10.3.1)
Where:
  L-Dopaquinone = L-dopaquinone zwitterion
  DHI, DHICA = any of DHI, DHICA
  DHI = 5,6-dihydroxyindole
  Dopa = L-dopa zwitterion
  TYR:2xCu2+ = complex of TYR, 2 Cu2+
PMID: 18435614, 3089298, 17083485, 16965273, 7813420, 23710556, 1429711, 9758418

Step 3. Dopa is oxidized to dopaquinone by TYR
Inputs: O2 + 2 Dopa
Outputs: 2 L-Dopaquinone + 2 H2O
Compartment: melanosome lumen
Enzyme or catalyst: TYR:2xCu2+ [melanosome membrane], catechol oxidase activity (EC 1.10.3.1)
PMID: 4853153

Step 4. TYRP1 oxidises DHICA to IQCA
Inputs: O2 + 2 DHICA
Outputs: 2 IQCA + 2 H2O
Compartment: melanosome lumen
Enzyme or catalyst: TYRP1 [melanosome membrane], catechol oxidase activity (EC 1.10.3.1)
Where:
  IQCA = indole-5,6-quinone-2-carboxylate
PMID: 16704458, 11171088, 25093188

Step 5. L-tyrosine + O2 => L-dopaquinone + H2O
Inputs: O2 + L-Tyr
Outputs: L-Dopaquinone + H2O
Compartment: melanosome lumen
Enzyme or catalyst: TYR:2xCu2+ [melanosome membrane], catechol oxidase activity (EC 1.10.3.1)
Activated by: OCA2 [melanosome membrane] | SLC45A2 [melanosome membrane]
Where:
  L-Tyr = L-tyrosine zwitterion
PMID: 9770375, 18920770, 12950725, 12028586, 21677667, 11812790, 19297406, 6766744

Members (5): DCT, OCA2, SLC45A2, TYR, TYRP1